L-kynurenine degradation in Flavobacterium agri

Class: Amino-acid degradation. Proteins placed by automatic annotation (unreviewed entries).

Sub-pathway: L-alanine and anthranilate from L-kynurenine
Step 1 of 1: kynureninase (EC 3.7.1.3). Genes: kynU (HZF10_16965, A0A7Y8Y4X5)
  L-kynurenine + H2O = anthranilate + L-alanine + H(+) [RHEA:16813]
  3-hydroxy-L-kynurenine + H2O = 3-hydroxyanthranilate + L-alanine + H(+) [RHEA:25143]
